LPS lipid A biosynthesis in Ectothiorhodospira mobilis

Class: Bacterial outer membrane biogenesis. Proteins placed by automatic annotation (unreviewed entries).

Member: UDP-N-acetylglucosamine diphosphorylase (EC 2.7.7.23); glucosamine-1-phosphate N-acetyltransferase (EC 2.3.1.157). Genes: glmU (SAMN05421721_11449, A0A1I4S9N3)
  N-acetyl-alpha-D-glucosamine 1-phosphate + UTP + H(+) = UDP-N-acetyl-alpha-D-glucosamine + diphosphate [RHEA:13509]
  alpha-D-glucosamine 1-phosphate + acetyl-CoA = N-acetyl-alpha-D-glucosamine 1-phosphate + CoA + H(+) [RHEA:13725]
Member: UDP-3-O-(3-hydroxymyristoyl)glucosamine N-acyltransferase (EC 2.3.1.191). Genes: lpxD (SAMN05421721_10934, A0A1I4RRM3)
  a UDP-3-O-[(3R)-3-hydroxyacyl]-alpha-D-glucosamine + a (3R)-hydroxyacyl-[ACP] = a UDP-2-N,3-O-bis[(3R)-3-hydroxyacyl]-alpha-D-glucosamine + holo-[ACP] + H(+) [RHEA:53836]
